N-acetylneuraminate metabolism in Edaphobacter modestus

Class: Amino-sugar metabolism. Proteins placed by automatic annotation (unreviewed entries).

Other members. Genes: BDD14_0227 (A0A4Q7YNJ1)
